# Biosynthesis of unsaturated fatty acids - Dermatophagoides farinae (American house dust mite)
KEGG pathway dfr01040
Organism: Dermatophagoides farinae (American house dust mite) (Eukaryotes > Animals > other Arthropods > Chelicerates)
The steps and any description are KEGG's general ones. This genome's genes are matched to them by orthology.
Class: Metabolism > Lipid metabolism

Reactions:
* (6Z,9Z,12Z,15Z,18Z,21Z)-Tetracosahexaenoyl-CoA => (2E,6Z,9Z,12Z,15Z,18Z,21Z)-Tetracosaheptaenoyl-CoA. (6Z,9Z,12Z,15Z,18Z,21Z)-Tetracosahexaenoyl-CoA + Oxygen <=> (2E,6Z,9Z,12Z,15Z,18Z,21Z)-Tetracosaheptaenoyl-CoA + Hydrogen peroxide (R07934, EC 1.3.3.6). Catalysed by acyl-CoA oxidase: 124499604.
* (6Z,9Z,12Z,15Z,18Z)-Tetracosapentaenoyl-CoA => (2E,6Z,9Z,12Z,15Z,18Z)-Tetracosahexaenoyl-CoA. (6Z,9Z,12Z,15Z,18Z)-Tetracosapentaenoyl-CoA + Oxygen <=> (2E,6Z,9Z,12Z,15Z,18Z)-Tetracosahexaenoyl-CoA + Hydrogen peroxide (R07950, EC 1.3.3.6). Catalysed by acyl-CoA oxidase: 124499604.
* Palmitoyl-CoA => 3-Oxostearoyl-CoA + CO2 + CoA. Malonyl-CoA + Palmitoyl-CoA <=> 3-Oxostearoyl-CoA + CoA + CO2 (R07758, EC 2.3.1.199). Catalysed by elongation of very long chain fatty acids protein 6: 124494093, 124495415, 124497168, 124497169, 124497171, 124497172, 124500483.
* 3-Oxostearoyl-CoA + NADPH + H+ => NADP+ + 3-Hydroxyoctadecanoyl-CoA. 3-Oxostearoyl-CoA + NADPH + H+ <=> 3-Hydroxyoctadecanoyl-CoA + NADP+ (R07759, EC 1.1.1.330). Catalysed by 17beta-estradiol 17-dehydrogenase / very-long-chain 3-oxoacyl-CoA reductase: 124493461, 124494307, 124494309, 124494310, 124495262, 124496072, 124496132, 124498990.
* 3-Hydroxyoctadecanoyl-CoA => (2E)-Octadecenoyl-CoA. 3-Hydroxyoctadecanoyl-CoA <=> (2E)-Octadecenoyl-CoA + H2O (R07760, EC 4.2.1.134). Catalysed by very-long-chain (3R)-3-hydroxyacyl-CoA dehydratase: Hacd2 (124493470), Hacd1 (124494750).
* NADPH + H+ + (2E)-Octadecenoyl-CoA => Stearoyl-CoA. (2E)-Octadecenoyl-CoA + NADPH + H+ <=> Stearoyl-CoA + NADP+ (R07761, EC 1.3.1.93). Catalysed by very-long-chain enoyl-CoA reductase: Sc2 (124495727).
* Stearoyl-CoA => Oleoyl-CoA. Stearoyl-CoA + 2 Ferrocytochrome b5 + Oxygen + 2 H+ <=> Oleoyl-CoA + 2 Ferricytochrome b5 + 2 H2O (R02222, EC 1.14.19.1). Catalysed by stearoyl-CoA desaturase (Delta-9 desaturase): 124493281, 124493917, 124495782, 124496523, 124496954, 124496956, 124496958, 124497137, 124497315, 124497725, 124497907, 124499974, 124500388.
* Palmitoyl-CoA => Palmitoleoyl-CoA. Palmitoyl-CoA + 2 Ferrocytochrome b5 + Oxygen + 2 H+ <=> Palmitoleoyl-CoA + 2 Ferricytochrome b5 + 2 H2O (R12173, EC 1.14.19.1). Catalysed by stearoyl-CoA desaturase (Delta-9 desaturase): 124493281, 124493917, 124495782, 124496523, 124496954, 124496956, 124496958, 124497137, 124497315, 124497725, 124497907, 124499974, 124500388.

Other genes on the map:
* 124490172: uncharacterized protein LOC124490172 [K10249; EC 2.3.1.199]
* 124496323: elongation of very long chain fatty acids protein 7-like [K10247; EC 2.3.1.199]
* 124497422: elongation of very long chain fatty acids protein 4-like [K10244; EC 2.3.1.199]
* 124497423: elongation of very long chain fatty acids protein 7-like [K10250; EC 2.3.1.199]
* 124497718: elongation of very long chain fatty acids protein 7-like [K10250; EC 2.3.1.199]
* 124497939: elongation of very long chain fatty acids protein AAEL008004-like [K10249; EC 2.3.1.199]
* 124500194: elongation of very long chain fatty acids protein 4-like [K10249; EC 2.3.1.199]
* 124500558: elongation of very long chain fatty acids protein 1-like [K10247; EC 2.3.1.199]

Compounds on the reference map, across all species:
Palmitoyl-CoA; Arachidonate; Hexadecanoic acid; Stearoyl-CoA; Oleoyl-CoA; (9Z)-Octadecenoic acid; Oleoyl-[acyl-carrier protein]; Octadecanoic acid; Linoleate; Eicosanoyl-CoA; Linoleoyl-CoA; Arachidonyl-CoA; gamma-Linolenoyl-CoA; Dihomo-gamma-linolenate; 8,11,14-Eicosatrienoyl-CoA; Octadecanoyl-[acyl-carrier protein]; Hexadecanoyl-[acp]; Icosanoic acid; (6Z,9Z,12Z)-Octadecatrienoic acid; (9Z,12Z,15Z)-Octadecatrienoic acid; (5Z,8Z,11Z,14Z,17Z)-Icosapentaenoic acid; (4Z,7Z,10Z,13Z,16Z,19Z)-Docosahexaenoic acid; Docosanoic acid; Erucic acid; Tetracosanoic acid; (15Z)-Tetracosenoic acid; Linoleoyl-[acyl-carrier protein]; alpha-Linolenoyl-ACP; (9Z,12Z,15Z)-Octadecatrienoyl-CoA; (6Z,9Z,12Z,15Z)-Octadecatetraenoyl-CoA; (8Z,11Z,14Z,17Z)-Icosatetraenoyl-CoA; (5Z,8Z,11Z,14Z,17Z)-Icosapentaenoyl-CoA; (7Z,10Z,13Z,16Z,19Z)-Docosapentaenoyl-CoA; (9Z,12Z,15Z,18Z,21Z)-Tetracosapentaenoyl-CoA; (6Z,9Z,12Z,15Z,18Z,21Z)-Tetracosahexaenoyl-CoA; (4Z,7Z,10Z,13Z,16Z,19Z)-Docosahexaenoyl-CoA; (7Z,10Z,13Z,16Z)-Docosatetraenoyl-CoA; (9Z,12Z,15Z,18Z)-Tetracosatetraenoyl-CoA; (6Z,9Z,12Z,15Z,18Z)-Tetracosapentaenoyl-CoA; (4Z,7Z,10Z,13Z,16Z)-Docosapentaenoyl-CoA; (11Z,14Z,17Z)-Icosatrienoyl-CoA; (11Z,14Z)-Icosadienoyl-CoA; (7Z,10Z,13Z,16Z,19Z)-Docosapentaenoic acid; Icosatrienoic acid; Icosadienoic acid; Icosenoic acid; Adrenic acid; Docosanoyl-CoA; Tetracosanoyl-CoA; Icosenoyl-CoA; Docosenoyl-CoA; Tetracosenoyl-CoA; (13Z,16Z)-Docosadienoic acid; (13Z,16Z)-Docosadienoyl-CoA; Ximenoyl-CoA; Palmitoleoyl-CoA; Cerotoyl-CoA; Montanoyl-CoA; (6Z,9Z)-Octadecadienoyl-CoA; (8Z,11Z)-Icosadienoyl-CoA; (5Z,8Z,11Z)-Icosatrienoyl-CoA; (7Z,10Z,13Z)-Docosatrienoyl-CoA; Sapienoyl-CoA; cis-Vaccenoyl-CoA; Paullinoyl-CoA; (11Z,14Z,17Z,20Z,23Z)-Hexacosapentaenoyl-CoA; (13Z,16Z,19Z,22Z,25Z)-Octacosapentaenoyl-CoA; (8Z,11Z,14Z,17Z,20Z,23Z)-Hexacosahexaenoyl-CoA; (10Z,13Z,16Z,19Z,22Z,25Z)-Octacosahexaenoyl-CoA; (11Z,14Z,17Z,20Z)-Hexacosatetraenoyl-CoA; (13Z,16Z,19Z,22Z)-Octacosatetraenoyl-CoA; (8Z,11Z,14Z,17Z,20Z)-Hexacosapentaenoyl-CoA; (10Z,13Z,16Z,19Z,22Z)-Octacosapentaenoyl-CoA; (6Z,9Z)-Hexadecadienoyl-CoA

Modules complete in this genome:
* Fatty acid elongation in endoplasmic reticulum (M00415)
